# Ppy
Organism: Mus musculus (translated from human by orthology)
Evidence: text mining, prediction, high-throughput screens or automatic expansion of pathway diagrams; not curated as such by hand
Identifier: P10601
Protein name: Pancreatic polypeptide prohormone

Text-mined or predicted regulation:
Pax6 (Paired box protein Pax-6) induces transcription of Ppy [ExTRI; PMID 9224716]
Transcription factors without a cited paper, each regulates transcription of Ppy: Ctcf, Egr1, Stat1 [PAZAR, DoRothEA confidence D]